Organism: Ficus carica

Inferred computationally, by protein orthology, from the curated rice pathway; names of forms and residue numbers follow that pathway's proteins.

Steps (the source gives no order; links and order are inferred where one step's product is used by another):

Reaction 1: Localization of GRF6
Inputs: Homologues of GRF6 [cytosol]
Outputs: Homologues of GRF6 [nucleoplasm]
Where:
  Homologues of GRF6 = any of FCD_00003636, FCD_00003637, FCD_00006115
Leads to: step 2

Reaction 2: GRF6:GIF1 complex formation
Inputs: FCD_00000931 + Homologues of GRF6
Outputs: GRF6:GIF1 complex
Takes place in: nucleoplasm
Where:
  GRF6:GIF1 complex = complex of FCD_00000931, Homologues of GRF6

Reaction 3: Localization of IDS1
Inputs: Homologues of IDS1 [cytosol]
Outputs: Homologues of IDS1 [nucleoplasm]
Where:
  Homologues of IDS1 = any of FCD_00011637, FCD_00002453
Leads to: step 5, step 6

Reaction 4: Localization of SNB
Inputs: Homologues of IDS1 [cytosol]
Outputs: Homologues of IDS1 [nucleoplasm]
Leads to: step 5, step 6

Reaction 5: IDS1:ASP1 complex formation
Inputs: FCD_00016179 + Homologues of IDS1
Outputs: IDS1:ASP1 complex
Takes place in: nucleoplasm
Where:
  IDS1:ASP1 complex = complex of FCD_00016179, Homologues of IDS1

Reaction 6: SNB:ASP1 complex formation
Inputs: FCD_00016179 + Homologues of IDS1
Outputs: IDS1:ASP1 complex
Takes place in: nucleoplasm

Reaction 7: Conversion of inactive cytokinin to active cytokinin
Inputs: H2O + 9-ribosyl-trans-zeatin 5'-phosphate [cytosol]
Outputs: trans-zeatin [cytosol] + D-ribose 5-phosphate [cytosol]
Catalysed by: FCD_00007412 [cytosol], hydrolase activity, hydrolyzing N-glycosyl compounds (EC 3.2.2)
Where:
  D-ribose 5-phosphate = D-ribofuranose 5-phosphate(2-)

Reaction 8: Localization of AFB2
Inputs: FCD_00021732 [cytosol]
Outputs: FCD_00021732 [nucleoplasm]

Reaction 9: Localization of TIR1
Inputs: FCD_00007004 [cytosol]
Outputs: FCD_00007004 [nucleoplasm]

Genes (10): FCD_00000931, FCD_00002453, FCD_00003636, FCD_00003637, FCD_00006115, FCD_00007004, FCD_00007412, FCD_00011637, FCD_00016179, FCD_00021732

Name of the pathway: Reproductive meristem phase change
Plant Reactome R-FCR-9608575; GO: vegetative to reproductive phase transition of meristem (GO:0010228)

Part of: Reproductive structure development